Organism: Epilithonimonas lactis. Proteins placed by automatic annotation (unreviewed entries).

Member: 3-hydroxyacyl-CoA dehydrogenase (EC 1.1.1.35). Genes: IO89_06625 (A0A085BJS7)
  a (3S)-3-hydroxyacyl-CoA + NAD(+) = a 3-oxoacyl-CoA + NADH + H(+) [RHEA:22432]

Pathway: fatty acid beta-oxidation (lipid metabolism) in Epilithonimonas lactis.
